MapMan bin: Protein modification > phosphorylation > protein serine/threonine phosphatase superfamily > PPP Fe-Zn-dependent phosphatase families > PP5-class phosphatase
Species: Sorghum bicolor
Database: MapMan bin assignment (PLAZA 5.0)
Identifier: 18.4.25.1.4
Parent bin: Protein modification > phosphorylation > protein serine/threonine phosphatase superfamily > PPP Fe-Zn-dependent phosphatase families

Genes assigned to this bin (1):
- LOC8065924 (serine/threonine-protein phosphatase 5)
